A KEGG organism pathway
Organism: Neorhizobium sp. SOG26 (Prokaryotes > Bacteria > Alphaproteobacteria > Neorhizobium)
Genes are placed on KEGG's reference pathway by orthology. The organism may not use every step.

## Reactions
  1-Acyl-sn-glycerol 3-phosphate => Phosphatidate. Phosphatidate + CoA <=> 1-Acyl-sn-glycerol 3-phosphate + Acyl-CoA (R02241, EC 2.3.1.51). Catalysed by 1-acyl-sn-glycerol-3-phosphate acyltransferase: CYG48_13010.
  Glycerol => sn-Glycerol 3-phosphate. ATP + Glycerol <=> ADP + sn-Glycerol 3-phosphate (R00847, EC 2.7.1.30). Catalysed by glycerol kinase: glpK (CYG48_09740), CYG48_17580.
  Acyl phosphate + sn-Glycerol 3-phosphate => 1-Acyl-sn-glycerol 3-phosphate. Acyl phosphate + sn-Glycerol 3-phosphate <=> 1-Acyl-sn-glycerol 3-phosphate + Orthophosphate (R12241, EC 2.3.1.275). Catalysed by acyl phosphate:glycerol-3-phosphate acyltransferase: CYG48_04640.
  D-Glyceraldehyde <=> D-Glycerate. D-Glyceraldehyde + NAD+ + H2O <=> D-Glycerate + NADH + H+ (R01752, EC 1.2.1.3). Catalysed by aldehyde dehydrogenase (NAD+): CYG48_19160.
  D-Glycerate => 2-Phospho-D-glycerate. D-Glycerate + ATP <=> 2-Phospho-D-glycerate + ADP (R08572, EC 2.7.1.165). Catalysed by glycerate 2-kinase: CYG48_19415.
  Acyl-[acyl-carrier protein] => Acyl phosphate. Acyl-[acyl-carrier protein] + Orthophosphate <=> Acyl phosphate + Acyl-carrier protein (R12240, EC 2.3.1.274). Catalysed by phosphate acyltransferase: CYG48_04125.

The pathway described above: Glycerolipid metabolism - Neorhizobium sp. SOG26
KEGG pathway neo00561
Class: Metabolism > Lipid metabolism
